# RNA biosynthesis > RNA polymerase II-dependent transcription > transcription co-activation > SAGA complex > SPT recruitment module > component SPT20/ADA5

Organism: Sorghum bicolor
Source: MapMan bin assignment (PLAZA 5.0)

Genes assigned to this bin (1):
- LOC8067871 (uncharacterized LOC8067871)

Identifier: 15.3.4.3.3.3
Parent bin: RNA biosynthesis > RNA polymerase II-dependent transcription > transcription co-activation > SAGA complex > SPT recruitment module
